# Sphingolipid metabolism - Fusarium pseudograminearum
KEGG pathway fpu00600
Organism: Fusarium pseudograminearum (Eukaryotes > Fungi > Ascomycetes > Sordariomycetes)
Genes are placed on KEGG's reference pathway by orthology. The organism may not use every step.
Class: Metabolism > Lipid metabolism

[Sphingosine biosynthesis (module M00099, complete in this genome)]
Step 1: Palmitoyl-CoA => 3-Dehydrosphinganine. Palmitoyl-CoA + L-Serine <=> 3-Dehydrosphinganine + CoA + CO2 (R01281, EC 2.3.1.50). Catalysed by serine palmitoyltransferase: FPSE_00122, FPSE_10796.
Step 2: 3-Dehydrosphinganine => Sphinganine. Sphinganine + NADP+ <=> 3-Dehydrosphinganine + NADPH + H+ (R02978, EC 1.1.1.102). Catalysed by 3-dehydrosphinganine reductase: FPSE_01551, FPSE_09891.
Step 3: Sphinganine => Dihydroceramide. Acyl-CoA + Sphinganine <=> CoA + Dihydroceramide (R06517, EC 2.3.1.297). Catalysed by very-long-chain ceramide synthase: FPSE_05190, FPSE_06629, FPSE_07958.
Step 4: Dihydroceramide => N-Acylsphingosine. Dihydroceramide + 2 Ferrocytochrome b5 + Oxygen + 2 H+ <=> N-Acylsphingosine + 2 Ferricytochrome b5 + 2 H2O (R06519, EC 1.14.19.17). Catalysed by sphingolipid 4-desaturase/C4-monooxygenase: FPSE_01195.
Step 5: N-Acylsphingosine => Sphingosine. N-Acylsphingosine + H2O <=> Fatty acid + Sphingosine (R01494, EC 3.5.1.23). Catalysed by neutral ceramidase: FPSE_12400.

[Sphingosine degradation (module M00100, complete in this genome)]
Step 1: Sphingosine => Sphingosine 1-phosphate. Sphingosine + ATP <=> Sphingosine 1-phosphate + ADP (R01926, EC 2.7.1.91). Catalysed by sphingosine kinase: FPSE_10313.
Step 2: Sphingosine 1-phosphate => Ethanolamine phosphate. Sphingosine 1-phosphate <=> Ethanolamine phosphate + Hexadecenal (R06516, EC 4.1.2.27). Catalysed by sphinganine-1-phosphate aldolase: FPSE_06335.

[Further reactions]
* N-Acylsphingosine => Glucosylceramide. UDP-glucose + N-Acylsphingosine <=> UDP + Glucosylceramide (R01497, EC 2.4.1.80). Catalysed by ceramide glucosyltransferase: FPSE_03024.
* Dihydroceramide => Sphinganine. Dihydroceramide + H2O <=> Fatty acid + Sphinganine (R06518, EC 3.5.1.23). Catalysed by dihydroceramidase: FPSE_00105, FPSE_03458, FPSE_09528; neutral ceramidase: FPSE_12400.
* Sphinganine => Sphinganine 1-phosphate. ATP + Sphinganine <=> ADP + Sphinganine 1-phosphate (R02976, EC 2.7.1.91). Catalysed by sphingosine kinase: FPSE_10313.
* Sphinganine 1-phosphate => Ethanolamine phosphate. Sphinganine 1-phosphate <=> Ethanolamine phosphate + Hexadecanal (R02464, EC 4.1.2.27). Catalysed by sphinganine-1-phosphate aldolase: FPSE_06335.
* Sphinganine 1-phosphate => Sphinganine. Sphinganine 1-phosphate + H2O <=> Sphinganine + Orthophosphate (R06520, EC 3.1.3.4, 3.1.3.-). Catalysed by dihydrosphingosine 1-phosphate phosphatase: FPSE_02944.
* Sphinganine => Phytosphingosine. Sphinganine + 2 Ferrocytochrome b5 + Oxygen + 2 H+ <=> Phytosphingosine + 2 Ferricytochrome b5 + H2O (R06525, EC 1.14.18.5). Catalysed by sphinganine C4-monooxygenase: FPSE_08642.
* Phytosphingosine => Phytoceramide. C26-CoA + Phytosphingosine <=> CoA + Phytoceramide (R06527, EC 2.3.1.297). Catalysed by very-long-chain ceramide synthase: FPSE_05190, FPSE_06629, FPSE_07958.
* Phytoceramide => Phytosphingosine. Phytoceramide + H2O <=> Fatty acid + Phytosphingosine (R06528, EC 3.5.1.23). Catalysed by neutral ceramidase: FPSE_12400.
* Dihydroceramide => Phytoceramide. Dihydroceramide + 2 Ferrocytochrome b5 + Oxygen + 2 H+ <=> Phytoceramide + 2 Ferricytochrome b5 + H2O (R06526, EC 1.14.18.5). Catalysed by sphinganine C4-monooxygenase: FPSE_08642.
* Sphingomyelin => N-Acylsphingosine. Sphingomyelin + H2O <=> N-Acylsphingosine + Choline phosphate (R02541, EC 3.1.4.12). Catalysed by sphingomyelin phosphodiesterase: FPSE_02790; sphingomyelin phosphodiesterase 2: FPSE_10723.
* Digalactosylceramide => Galactosylceramide. Digalactosylceramide + H2O <=> Galactosylceramide + D-Galactose (R04019, EC 3.2.1.22). Catalysed by alpha-galactosidase: FPSE_02844, FPSE_05150, FPSE_11350, FPSE_12030.
* Lactosylceramide => Glucosylceramide. Lactosylceramide + H2O <=> Glucosylceramide + D-Galactose (R03355, EC 3.2.1.23). Catalysed by beta-galactosidase: FPSE_07060, FPSE_08467, FPSE_10090.
* Gangliotriaosylceramide-II3 sulfate => Lactosylceramide sulfate. Gangliotriaosylceramide-II3 sulfate + H2O <=> Lactosylceramide sulfate + N-Acetyl-D-galactosamine (R12963, EC 3.2.1.52). Catalysed by hexosaminidase: FPSE_01228, FPSE_10962, FPSE_11594.
* Globoside => alpha-D-Galactosyl-(1->4)-beta-D-galactosyl-(1->4)-beta-D-glucosyl-(1<->1)-ceramide. alpha-D-Galactosyl-(1->4)-beta-D-galactosyl-(1->4)-beta-D-glucosyl-(1<->1)-ceramide + N-Acetyl-D-galactosamine <=> Globoside + H2O (R04184, EC 3.2.1.52). Catalysed by hexosaminidase: FPSE_01228, FPSE_10962, FPSE_11594.
* alpha-D-Galactosyl-(1->4)-beta-D-galactosyl-(1->4)-beta-D-glucosyl-(1<->1)-ceramide => Lactosylceramide. alpha-D-Galactosyl-(1->4)-beta-D-galactosyl-(1->4)-beta-D-glucosyl-(1<->1)-ceramide + H2O <=> D-Galactose + Lactosylceramide (R03618, EC 3.2.1.22). Catalysed by alpha-galactosidase: FPSE_02844, FPSE_05150, FPSE_11350, FPSE_12030.
* N-Acetyl-D-galactosaminyl-(N-acetylneuraminyl)-D-galactosyl-D-glucosylceramide => GM3. N-Acetyl-D-galactosaminyl-(N-acetylneuraminyl)-D-galactosyl-D-glucosylceramide + H2O <=> GM3 + N-Acetyl-D-galactosamine (R04586, EC 3.2.1.52). Catalysed by hexosaminidase: FPSE_01228, FPSE_10962, FPSE_11594.
* GA2 => Lactosylceramide. GA2 + H2O <=> Lactosylceramide + N-Acetyl-D-galactosamine (R03492, EC 3.2.1.52). Catalysed by hexosaminidase: FPSE_01228, FPSE_10962, FPSE_11594.

[Modules complete in this genome]
* Sphingosine biosynthesis (M00099)
* Sphingosine degradation (M00100)
* Ceramide biosynthesis (M00094)
